EMBL GEMs Enterovibrio nigricans DSM 22720: Sulfur metabolism
Organism: Enterovibrio nigricans DSM 22720
4 reactions and 3 genes.
The model file names no subsystems; reactions are grouped by the subsystem or pathway that their identifiers have in BiGG, VMH, KEGG or MetaCyc, so a group may be only a fragment of its pathway.

reaction | equation | compartment | EC | gene rule | PMID
FDMOtau: FMNH2 dependent monooxygenase | Reduced FMN + O2 + Taurine => Aminoacetaldehyde + FMN + H+ + H2O + Sulfite | cytosol | - | - | -
ALDD31: Aminoacetaldehyde oxidation | Aminoacetaldehyde + H2O + Nicotinamide adenine dinucleotide => Glycine + 2 H+ + Nicotinamide adenine dinucleotide - reduced | cytosol | - | WP_078752348.1 | -
SULRi: Sulfite reductase (NADPH2) | 5 H+ + 3 Nicotinamide adenine dinucleotide phosphate - reduced + Sulfite => 3 H2O + Hydrogen sulfide + 3 Nicotinamide adenine dinucleotide phosphate | cytosol | 1.8.1.2 | WP_078751037.1 and WP_078751038.1 | -
TSULR3e: Thiosulfate Reductase | 2 Reduced glutathione + Thiosulfate <=> Oxidized glutathione + Hydrogen sulfide + Sulfite | cytosol | 2.8.1.3 | - | -